A KEGG organism pathway
Organism: Ensifer sp. PDNC004 (Prokaryotes > Bacteria > Alphaproteobacteria > Ensifer)
The steps and any description are KEGG's general ones. This genome's genes are matched to them by orthology.

[Reaction sequence 1 (genes listed for only part of it)]
1. D-Glyceraldehyde 3-phosphate + Pyruvate <=> 1-Deoxy-D-xylulose 5-phosphate. Pyruvate + D-Glyceraldehyde 3-phosphate <=> 1-Deoxy-D-xylulose 5-phosphate + CO2 (R05636, EC 2.2.1.7). Catalysed by 1-deoxy-D-xylulose-5-phosphate synthase: dxs (JVX98_17900).
2. 1-Deoxy-D-xylulose 5-phosphate => 2-C-Methyl-D-erythritol 4-phosphate. 2-C-Methyl-D-erythritol 4-phosphate + NADP+ <=> 1-Deoxy-D-xylulose 5-phosphate + NADPH + H+ (R05688, EC 1.1.1.267). Catalysed by 1-deoxy-D-xylulose-5-phosphate reductoisomerase: JVX98_24100.
3. 2-C-Methyl-D-erythritol 4-phosphate => 4-(Cytidine 5'-diphospho)-2-C-methyl-D-erythritol. 2-C-Methyl-D-erythritol 4-phosphate + CTP <=> 4-(Cytidine 5'-diphospho)-2-C-methyl-D-erythritol + Diphosphate (R05633, EC 2.7.7.60). Catalysed by 2-C-methyl-D-erythritol 4-phosphate cytidylyltransferase / 2-C-methyl-D-erythritol 2,4-cyclodiphosphate synthase: JVX98_14505.
4. 4-(Cytidine 5'-diphospho)-2-C-methyl-D-erythritol => 2-Phospho-4-(cytidine 5'-diphospho)-2-C-methyl-D-erythritol. 4-(Cytidine 5'-diphospho)-2-C-methyl-D-erythritol + ATP <=> 2-Phospho-4-(cytidine 5'-diphospho)-2-C-methyl-D-erythritol + ADP (R05634, EC 2.7.1.148). Catalysed by 4-diphosphocytidyl-2-C-methyl-D-erythritol kinase: JVX98_18110.
5. 2-Phospho-4-(cytidine 5'-diphospho)-2-C-methyl-D-erythritol => 2-C-Methyl-D-erythritol 2,4-cyclodiphosphate. 2-Phospho-4-(cytidine 5'-diphospho)-2-C-methyl-D-erythritol <=> 2-C-Methyl-D-erythritol 2,4-cyclodiphosphate + CMP (R05637, EC 4.6.1.12). Catalysed by 2-C-methyl-D-erythritol 4-phosphate cytidylyltransferase / 2-C-methyl-D-erythritol 2,4-cyclodiphosphate synthase: JVX98_14505.
6. 2-C-Methyl-D-erythritol 2,4-cyclodiphosphate => 1-Hydroxy-2-methyl-2-butenyl 4-diphosphate. 2-C-Methyl-D-erythritol 2,4-cyclodiphosphate + 2 Reduced ferredoxin <=> 1-Hydroxy-2-methyl-2-butenyl 4-diphosphate + H2O + 2 Oxidized ferredoxin (R08689, EC 1.17.7.1). Catalysed by (E)-4-hydroxy-3-methylbut-2-enyl-diphosphate synthase: ispG (JVX98_22890). Alternatively: 1-Hydroxy-2-methyl-2-butenyl 4-diphosphate + H2O + Oxidized flavodoxin <=> 2-C-Methyl-D-erythritol 2,4-cyclodiphosphate + Reduced flavodoxin (R10859, EC 1.17.7.3). Catalysed by (E)-4-hydroxy-3-methylbut-2-enyl-diphosphate synthase: ispG.
7. 1-Hydroxy-2-methyl-2-butenyl 4-diphosphate => Isopentenyl diphosphate. 1-Hydroxy-2-methyl-2-butenyl 4-diphosphate + 2 Reduced ferredoxin + 2 H+ <=> Isopentenyl diphosphate + 2 Oxidized ferredoxin + H2O (R05884, EC 1.17.7.4). Catalysed by 4-hydroxy-3-methylbut-2-en-1-yl diphosphate reductase: ispH (JVX98_17715).
8. Isopentenyl diphosphate <=> Dimethylallyl diphosphate. Reaction R01123. No gene is listed for this step.

[Reaction sequence 2 (genes listed for only part of it)]
1. Dimethylallyl diphosphate + Isopentenyl diphosphate => Geranyl diphosphate. Dimethylallyl diphosphate + Isopentenyl diphosphate <=> Diphosphate + Geranyl diphosphate (R01658, EC 2.5.1.1). Catalysed by farnesyl diphosphate synthase: JVX98_22905.
2. Geranyl diphosphate + Isopentenyl diphosphate => trans,trans-Farnesyl diphosphate. Geranyl diphosphate + Isopentenyl diphosphate <=> Diphosphate + trans,trans-Farnesyl diphosphate (R02003, EC 2.5.1.10). Catalysed by farnesyl diphosphate synthase: JVX98_22905.
3. trans,trans-Farnesyl diphosphate + Isopentenyl diphosphate => Geranylgeranyl diphosphate. Reaction R02061. No gene is listed for this step.

[Further reactions]
  Acetyl-CoA <=> Acetoacetyl-CoA. 2 Acetyl-CoA <=> CoA + Acetoacetyl-CoA (R00238, EC 2.3.1.9). Catalysed by acetyl-CoA C-acetyltransferase: JVX98_17870, JVX98_19715, JVX98_22940, JVX98_24410.
  trans-Anhydromevalonate 5-phosphate => Isopentenyl phosphate. trans-Anhydromevalonate 5-phosphate <=> Isopentenyl phosphate + CO2 (R12895, EC 4.1.1.126). Catalysed by flavin prenyltransferase: JVX98_00335, JVX98_28930.
  1-Hydroxy-2-methyl-2-butenyl 4-diphosphate => Dimethylallyl diphosphate. Dimethylallyl diphosphate + 2 Oxidized ferredoxin + H2O <=> 1-Hydroxy-2-methyl-2-butenyl 4-diphosphate + 2 Reduced ferredoxin + 2 H+ (R08210, EC 1.17.7.4). Catalysed by 4-hydroxy-3-methylbut-2-en-1-yl diphosphate reductase: ispH.
  trans,trans-Farnesyl diphosphate => di-trans,poly-cis-Undecaprenyl diphosphate. trans,trans-Farnesyl diphosphate + 8 Isopentenyl diphosphate <=> di-trans,poly-cis-Undecaprenyl diphosphate + 8 Diphosphate (R06447, EC 2.5.1.31). Catalysed by undecaprenyl diphosphate synthase: JVX98_14265.
  trans,trans-Farnesyl diphosphate => all-trans-Octaprenyl diphosphate. trans,trans-Farnesyl diphosphate + 5 Isopentenyl diphosphate <=> all-trans-Octaprenyl diphosphate + 5 Diphosphate (R09248, EC 2.5.1.90). Catalysed by octaprenyl-diphosphate synthase: JVX98_18100.

The pathway described above: Terpenoid backbone biosynthesis - Ensifer sp. PDNC004
KEGG pathway enp00900
Class: Metabolism > Metabolism of terpenoids and polyketides
